Organism: Prevotella heparinolytica. Proteins placed by automatic annotation (unreviewed entries).

Sub-pathway: D-glyceraldehyde 3-phosphate and beta-D-fructose 6-phosphate from D-ribose 5-phosphate and D-xylulose 5-phosphate (non-oxidative stage)
Step 2 of 3: transaldolase (EC 2.2.1.2). Genes: fsa (EII33_06300, A0A2R3MNQ7)
  D-sedoheptulose 7-phosphate + D-glyceraldehyde 3-phosphate = D-erythrose 4-phosphate + beta-D-fructose 6-phosphate [RHEA:17053]

Sub-pathway: D-ribulose 5-phosphate from D-glucose 6-phosphate (oxidative stage)
Step 1 of 3: glucose-6-phosphate dehydrogenase (NADP(+)) (EC 1.1.1.49); glucose-6-phosphate dehydrogenase [NAD(P)(+)] (EC 1.1.1.363). Genes: zwf (EII33_11245, A0A3P2A0B5)
  D-glucose 6-phosphate + NADP(+) = 6-phospho-D-glucono-1,5-lactone + NADPH + H(+) [RHEA:15841]
Step 2 of 3: 6-phosphogluconolactonase (EC 3.1.1.31). Genes: pgl (EII33_11250, A0A3P2A1F8)
  6-phospho-D-glucono-1,5-lactone + H2O = 6-phospho-D-gluconate + H(+) [RHEA:12556]
Step 3 of 3: phosphogluconate dehydrogenase (NADP(+)-dependent, decarboxylating) (EC 1.1.1.44). Genes: gnd (EII33_11240, A0A3P2A585)
  6-phospho-D-gluconate + NADP(+) = D-ribulose 5-phosphate + CO2 + NADPH [RHEA:10116]

Pathway: pentose phosphate pathway (carbohydrate degradation) in Prevotella heparinolytica.
